GDP-alpha-D-mannose biosynthesis in Salmonella enterica

Class: Nucleotide-sugar biosynthesis. Proteins placed by automatic annotation (unreviewed entries).

Sub-pathway: GDP-alpha-D-mannose from alpha-D-mannose 1-phosphate (GTP route)
Step 1 of 1: mannose-1-phosphate guanylyltransferase (EC 2.7.7.13). Genes: manC (A1DRL9), manC (A7E06_17560, E7DWP6), manC (FE26_23355, S5R596)
  alpha-D-mannose 1-phosphate + GTP + H(+) = GDP-alpha-D-mannose + diphosphate [RHEA:15229]
